Hopanoid biosynthesis in Phytomonospora endophytica

Class: Secondary metabolite biosynthesis. Proteins placed by automatic annotation (unreviewed entries).

Other members. Genes: HNR73_005076 (A0A841FQU7)
